Purine nucleoside salvage in Micromonospora sagamiensis

Class: Purine metabolism. Proteins placed by automatic annotation (unreviewed entries).

Member: purine-nucleoside phosphorylase (EC 2.4.2.1). Genes: JD81_04673 (A0A562WLF6)
  a purine D-ribonucleoside + phosphate = a purine nucleobase + alpha-D-ribose 1-phosphate [RHEA:19805]
